Creatine biosynthesis in Macaca fascicularis

Class: Amine and polyamine biosynthesis. Proteins placed by automatic annotation (unreviewed entries).

Sub-pathway: creatine from L-arginine and glycine
Step 1 of 2: glycine amidinotransferase (EC 2.1.4.1). Genes: Q6IU02, ENSMFAG00000003046.2 (A0A7N9IDP1)
  L-arginine + glycine = guanidinoacetate + L-ornithine [RHEA:13201]
  beta-alanine + L-arginine = 3-guanidinopropanoate + L-ornithine [RHEA:75943]
  4-aminobutanoate + L-arginine = 4-guanidinobutanoate + L-ornithine [RHEA:75939]
  taurine + L-arginine = taurocyamine + L-ornithine [RHEA:75947]
Step 1 of 2: glycine amidinotransferase (EC 2.1.4.1). Genes: I7G8Z1
  L-arginine + glycine = guanidinoacetate + L-ornithine [RHEA:13201]
  beta-alanine + L-arginine = 3-guanidinopropanoate + L-ornithine [RHEA:75943]
  taurine + L-arginine = taurocyamine + L-ornithine [RHEA:75947]
  4-aminobutanoate + L-arginine = 4-guanidinobutanoate + L-ornithine [RHEA:75939]
Step 1 of 2: glycine amidinotransferase (EC 2.1.4.1). Genes: ENSMFAG00000003046.2 (A0A2K5W7J8)
  L-arginine + glycine = guanidinoacetate + L-ornithine [RHEA:13201]
  taurine + L-arginine = taurocyamine + L-ornithine [RHEA:75947]
  4-aminobutanoate + L-arginine = 4-guanidinobutanoate + L-ornithine [RHEA:75939]
  beta-alanine + L-arginine = 3-guanidinopropanoate + L-ornithine [RHEA:75943]
Step 1 of 2: glycine amidinotransferase (EC 2.1.4.1). Genes: ENSMFAG00000003046.2 (A0A7N9D6E6)
  L-arginine + glycine = guanidinoacetate + L-ornithine [RHEA:13201]
  taurine + L-arginine = taurocyamine + L-ornithine [RHEA:75947]
  beta-alanine + L-arginine = 3-guanidinopropanoate + L-ornithine [RHEA:75943]
  4-aminobutanoate + L-arginine = 4-guanidinobutanoate + L-ornithine [RHEA:75939]
Step 2 of 2: guanidinoacetate N-methyltransferase (EC 2.1.1.2). Genes: ENSMFAG00000041341.2 (A0A2K5WVF9)
  guanidinoacetate + S-adenosyl-L-methionine = creatine + S-adenosyl-L-homocysteine + H(+) [RHEA:10656]

Not placed at a step:
Other members. Genes: ENSMFAG00000041341.2 (A0A2K5WVY9)
